Organism: Nonlabens tegetincola. Proteins placed by automatic annotation (unreviewed entries).

Other members. Genes: JCM19294_2094 (A0A090QM36)

Pathway: DNA replication (genetic information processing) in Nonlabens tegetincola.
